NCR1
Organism: Macaca mulatta

Ligands in cell-cell communication lists:
CFP: listed by ConnectomeDB2025; inferred from the human pair; PMID 28480349